Organism: Zea mays
Source: MapMan bin assignment (MapMan store resource 537)

Component SF3B1/SAP155 (2):
- LOC100277544 (antigenic determinant of rec-A protein, mRNA)
- LOC103654921 (splicing factor 3B subunit 1)

Component SF3B2/SAP145 (2):
LOC100272396 LOC103631172

Component SF3B3/SAP130 (1):
LOC100272422

Component SF3B4/SAP49 (2):
LOC100501457, LOC100192006

Component SF3B5/SAP10 (1):
- LOC103653311 (uncharacterized protein At4g14342)

Component SF3B6/SAP14a (2):
- LOC100281981 (uncharacterized LOC100281981)
- LOC100382393 (uncharacterized LOC100382393)

Component SF3B7/SAP14b (2):
LOC100284771, LOC100286340

MapMan bin: RNA processing > pre-RNA splicing > U2-type-intron-specific major spliceosome > U2 small nuclear ribonucleoprotein particle (snRNP) > splicing factor 3B complex
Identifier: 16.1.1.2.4
Parent bin: RNA processing > pre-RNA splicing > U2-type-intron-specific major spliceosome > U2 small nuclear ribonucleoprotein particle (snRNP)
Child terms with annotated genes: RNA processing > pre-RNA splicing > U2-type-intron-specific major spliceosome > U2 small nuclear ribonucleoprotein particle (snRNP) > splicing factor 3B complex > component SF3B1/SAP155 (2); RNA processing > pre-RNA splicing > U2-type-intron-specific major spliceosome > U2 small nuclear ribonucleoprotein particle (snRNP) > splicing factor 3B complex > component SF3B2/SAP145 (2); RNA processing > pre-RNA splicing > U2-type-intron-specific major spliceosome > U2 small nuclear ribonucleoprotein particle (snRNP) > splicing factor 3B complex > component SF3B3/SAP130 (1); RNA processing > pre-RNA splicing > U2-type-intron-specific major spliceosome > U2 small nuclear ribonucleoprotein particle (snRNP) > splicing factor 3B complex > component SF3B4/SAP49 (2); RNA processing > pre-RNA splicing > U2-type-intron-specific major spliceosome > U2 small nuclear ribonucleoprotein particle (snRNP) > splicing factor 3B complex > component SF3B5/SAP10 (1); RNA processing > pre-RNA splicing > U2-type-intron-specific major spliceosome > U2 small nuclear ribonucleoprotein particle (snRNP) > splicing factor 3B complex > component SF3B6/SAP14a (2); RNA processing > pre-RNA splicing > U2-type-intron-specific major spliceosome > U2 small nuclear ribonucleoprotein particle (snRNP) > splicing factor 3B complex > component SF3B7/SAP14b (2)
